Molybdopterin biosynthesis in Thioalkalivibrio halophilus

Class: Cofactor biosynthesis. Proteins placed by automatic annotation (unreviewed entries).

Member: molybdopterin synthase (EC 2.8.1.12). Genes: B1A74_08855 (A0A1V2ZX95)
  2 [molybdopterin-synthase sulfur-carrier protein]-C-terminal-Gly-aminoethanethioate + cyclic pyranopterin phosphate + H2O = molybdopterin + 2 [molybdopterin-synthase sulfur-carrier protein]-C-terminal Gly-Gly + 2 H(+) [RHEA:26333]
Member: molybdopterin molybdotransferase (EC 2.10.1.1). Genes: B1A74_02755 (A0A1V3A156)
  adenylyl-molybdopterin + molybdate = Mo-molybdopterin + AMP + H(+) [RHEA:35047]
Member: cyclic pyranopterin monophosphate synthase (EC 4.6.1.17). Genes: moaC (B1A74_08865, A0A1V2ZXA2)
  (8S)-3',8-cyclo-7,8-dihydroguanosine 5'-triphosphate = cyclic pyranopterin phosphate + diphosphate [RHEA:49580]
Other members. Genes: B1A74_03315 (A0A1V3A0L0)
